RNA processing > pre-mRNA splicing > U2-type-intron-specific major spliceosome > U2 small nuclear ribonucleoprotein particle (snRNP) > U2AF pre-RNA splicing auxiliary factor heterodimer > large subunit U2AF2/U2AF65
Glycine max, MapMan bin assignment (PLAZA 5.0)

Identifier: 16.2.1.2.11.2
Parent bin: RNA processing > pre-mRNA splicing > U2-type-intron-specific major spliceosome > U2 small nuclear ribonucleoprotein particle (snRNP) > U2AF pre-RNA splicing auxiliary factor heterodimer

Genes assigned to this bin (2):
- LOC100779915 (splicing factor U2af large subunit B)
- LOC100793801 (splicing factor U2af large subunit B)
